Organism: Spirosoma pollinicola. Proteins placed by automatic annotation (unreviewed entries).

Sub-pathway: L-glutamate from L-proline
Step 2 of 2: L-glutamate gamma-semialdehyde dehydrogenase (EC 1.2.1.88). Genes: pruA (CWM47_29810, A0A2K8Z739)
  L-glutamate 5-semialdehyde + NAD(+) + H2O = L-glutamate + NADH + 2 H(+) [RHEA:30235]

Pathway: L-proline degradation into L-glutamate (amino-acid degradation) in Spirosoma pollinicola.
